CDP-diacylglycerol biosynthesis in Thermaurantimonas aggregans

Class: Phospholipid metabolism. Proteins placed by automatic annotation (unreviewed entries).

Sub-pathway: CDP-diacylglycerol from sn-glycerol 3-phosphate
Step 3 of 3: phosphatidate cytidylyltransferase (EC 2.7.7.41). Genes: cdsA (JCM31826_06010, A0A401XJB5)
  a 1,2-diacyl-sn-glycero-3-phosphate + CTP + H(+) = a CDP-1,2-diacyl-sn-glycerol + diphosphate [RHEA:16229]
